Beta-ketoadipate pathway in Trujillonella endophytica

Class: Aromatic compound metabolism. Proteins placed by automatic annotation (unreviewed entries).

Sub-pathway: 5-oxo-4,5-dihydro-2-furylacetate from catechol
Step 3 of 3: muconolactone Delta-isomerase (EC 5.3.3.4). Genes: SAMN05660991_00682 (A0A1H8QLZ1)
  (S)-muconolactone = (4,5-dihydro-5-oxofuran-2-yl)-acetate [RHEA:12348]
